Kennedy pathway from sphingolipids
Organism: Danio rerio. WikiPathways WP3933.
This pathway was inferred from Mus musculus pathway "Kennedy pathway", WP1771 revision 79806, with a 92.0% conversion rate.
Classified as: lipid metabolic pathway; CDP-choline pathway of phosphatidylcholine biosynthesis; phospholipid metabolic pathway

The CDP-choline pathway, first identified by Eugene Kennedy in 1956, is the predominant mechanism by which mammalian cells synthesize phosphatidylcholine (PC) for incorporation into membranes or lipid-derived signalling molecules. The CDP-choline pathway on the left-hand side represents one half of what is known as the Kennedy pathway. The other half on the right-hand side is the CDP-ethanolamine pathway which is responsible for the biosynthesis of the phospholipid product phosphatidylethanolamine (PE).
Source: Wikipedia.

How the pathway is wired (the order is not curated; it follows the arrows of the diagram):
1. Sphingolipid is converted to Ethanolamine (catalysed by sgpl1)
2. Ethanolamine + ADP is converted to O-Phosphoethanolamine + ATP (catalysed by (etnk1, etnk2))
3. O-Phosphoethanolamine + CTP is converted to CDP-Ethanolamine + PPi (catalysed by pcyt2)
4. CDP-Ethanolamine + AAG + DAG is converted to Phosphatidylethanolamine + CMP (catalysed by cept1a)
5. Phosphatidylethanolamine + SAM is converted to Phosphatidylcholines + SAH (catalysed by pemt; dashed line)
6. Phosphatidylethanolamine + L-Serine is converted to Phosphatidylserine + Ethanolamine (catalysed by ptdss2)
7. Phosphatidylcholines + L-Serine is converted to Phosphatidylserine + Choline (catalysed by ptdss1a)
8. Phosphatidylserine is converted to Phosphatidylethanolamine (catalysed by pisd)
9. Choline + ADP is converted to Phosphocholine + ATP (catalysed by (chkb, chka))
10. Phosphocholine + CTP is converted to CDP-choline + PPi (catalysed by chpt1)
11. CDP-choline + AAG + DAG is converted to Phosphatidylcholines + CMP (catalysed by (pcyt1ba, pcyt1aa))

Members (14): pisd, cept1a, pemt, chkb, sgpl1, ptdss1a, chka, pcyt1ba, pcyt2, etnk1, pcyt1aa, etnk2, chpt1, ptdss2

Compounds: Ethanolamine (KEGG Compound C00189), SAM (KEGG Compound C00019), PPi (Wikidata Q290828), Phosphocholine (CHEBI:18132), Sphingolipid (CHEBI:26739), Phosphatidylserine (KEGG Compound C02737), Phosphatidylethanolamine (KEGG Compound C00350), SAH (KEGG Compound C00021), CMP (CHEBI:17361), ATP (CAS 1927-31-7), Phosphatidylcholines (Wikidata Q650187), L-Serine (KEGG Compound C00065), ADP (CAS 58-64-0), CDP-choline (KEGG Compound C00307), Choline (KEGG Compound C00114), O-Phosphoethanolamine (KEGG Compound C00346), AAG (CHEBI:73341), DAG (CHEBI:18035), CDP-Ethanolamine (KEGG Compound C00570), CTP (CAS 2056-98-6)

Notes on components:
- PPi: PPi=pyrophosphate
- DAG: DAG = diacylglycerol
References:
- Tavasoli M et al. (2020) Genetic Diseases of the Kennedy Pathway for Phospholipid Synthesis. J Biol Chem. PMID 33454021
- Gibellini F et al. (2010) The Kennedy pathway--De novo synthesis of phosphatidylethanolamine and phosphatidylcholine. IUBMB Life. PMID 20503434